Other types of O-glycan biosynthesis - Danaus plexippus (monarch butterfly)
KEGG pathway dpl00514
Organism: Danaus plexippus (monarch butterfly) (Eukaryotes > Animals > Insects > Lepidoptera)
Derived from the reference map by orthology, which does not show that the pathway is active here.
Class: Metabolism > Glycan biosynthesis and metabolism

Reactions
UDP-alpha-D-galactose + Procollagen 5-hydroxy-L-lysine <=> UDP + 5-(D-Galactosyloxy)-L-lysine-procollagen (R03380, EC 2.4.1.50). Catalysed by collagen beta-1,O-galactosyltransferase: KGM_207165.
UDP-N-acetyl-D-galactosamine + [Protein]-L-serine <=> UDP + Tn antigen (R05907, EC 2.4.1.41). Catalysed by polypeptide N-acetylgalactosaminyltransferase: KGM_200434, KGM_200445, KGM_203972, KGM_204937, KGM_204942, KGM_207662, KGM_211665A, KGM_211665B, KGM_214688.
UDP-D-galactose + Tn antigen <=> UDP + Thomsen-Friedenreich antigen (R05908, EC 2.4.1.122). Catalysed by glycoprotein-N-acetylgalactosamine 3-beta-galactosyltransferase: KGM_206312.
Dolichyl phosphate D-mannose + [Protein]-L-serine <=> Dolichyl phosphate + G13027 (R07620, EC 2.4.1.109). Catalysed by dolichyl-phosphate-mannose-protein mannosyltransferase: KGM_211166, KGM_214619.
UDP-D-xylose + G13051 <=> UDP + G03532 (R09290, EC 2.4.2.42). Catalysed by UDP-D-xylose:beta-D-glucoside alpha-1,3-D-xylosyltransferase: KGM_202272.
GDP-L-fucose + [Protein]-L-serine <=> GDP + G13052 (R09295, EC 2.4.1.221). Catalysed by peptide-O-fucosyltransferase: KGM_214198, KGM_214981, KGM_214982.
UDP-N-acetyl-D-glucosamine + G13052 <=> UDP + G13053 (R09296, EC 2.4.1.222). Catalysed by fringe: KGM_202101.
UDP-N-acetyl-D-glucosamine + [Protein]-L-serine <=> UDP + G12573 (R09304, EC 2.4.1.255). Catalysed by protein O-GlcNAc transferase: KGM_205291, KGM_207186; EGF domain-specific O-GlcNAc transferase: KGM_214191B, KGM_214192.
UDP-D-glucose + [Protein]-L-serine <=> UDP + G13051 (R09315, EC 2.4.1.376). Catalysed by EGF-domain serine glucosyl/xylosyltransferase: KGM_204317.
UDP-D-glucose + G13052 <=> UDP + G10981 (R09316, EC 2.4.1.-). Catalysed by UDP-glucose:O-linked fucose beta-1,3-glucosyltransferase: KGM_209618.
